Pathway: Styrene degradation - Kitasatospora sp. MMS16-BH015
KEGG pathway kit00643
Organism: Kitasatospora sp. MMS16-BH015 (Prokaryotes > Bacteria > Actinomycetota > Kitasatospora)
Derived from the reference map by orthology, which does not show that the pathway is active here.
Only part of this genome's gene assignments is listed here.
Class: Metabolism > Xenobiotics biodegradation and metabolism

[Reactions]
* Homogentisate => 4-Maleylacetoacetate. Homogentisate + Oxygen <=> 4-Maleylacetoacetate (R02519, EC 1.13.11.5). Catalysed by homogentisate 1,2-dioxygenase: CFP65_6093.
* 4-Fumarylacetoacetate => Fumarate + Acetoacetate. Acetoacetate + Fumarate <=> 4-Fumarylacetoacetate + H2O (R01364, EC 3.7.1.2). Catalysed by fumarylacetoacetase: CFP65_6091.
* Acrylamide => Acrylic acid. Acrylic acid + Ammonia <=> Acrylamide + H2O (R05551, EC 3.5.1.4). Catalysed by amidase: CFP65_5453, CFP65_7535, CFP65_7601.
* 3-Vinylcatechol => 2-Hydroxy-6-oxoocta-2,4,7-trienoate. 3-Vinylcatechol + Oxygen <=> 2-Hydroxy-6-oxoocta-2,4,7-trienoate (R05404, EC 1.13.11.2). Catalysed by catechol 2,3-dioxygenase: CFP65_1233.
* 2-Phenylacetamide => Phenylacetic acid. 2-Phenylacetamide + H2O <=> Phenylacetic acid + Ammonia (R02540, EC 3.5.1.4). Catalysed by amidase: CFP65_5453, CFP65_7535, CFP65_7601.
